TRNA-queuosine biosynthesis in Flavobacterium akiainvivens

Class: tRNA modification. Proteins placed by automatic annotation (unreviewed entries).

Member: tRNA-guanosine(34) preQ1 transglycosylase (EC 2.4.2.29). Genes: tgt (AM493_19680, A0A0M8MFV4)
  7-aminomethyl-7-carbaguanine + guanosine(34) in tRNA = 7-aminomethyl-7-carbaguanosine(34) in tRNA + guanine [RHEA:24104]
Member: S-adenosylmethionine:tRNA ribosyltransferase-isomerase (EC 2.4.99.17). Genes: queA (AM493_09890, A0A0M9VID8)
  7-aminomethyl-7-carbaguanosine(34) in tRNA + S-adenosyl-L-methionine = epoxyqueuosine(34) in tRNA + adenine + L-methionine + 2 H(+) [RHEA:32155]
Member: epoxyqueuosine reductase (EC 1.17.99.6). Genes: queH (AM493_00055, A0A0M8MFL9), queG (AM493_17685, A0A0M9VJE5)
  epoxyqueuosine(34) in tRNA + AH2 = queuosine(34) in tRNA + A + H2O [RHEA:32159]
